Pathway: Bacterial secretion system - Quatrionicoccus australiensis
KEGG pathway qau03070
Organism: Quatrionicoccus australiensis (Prokaryotes > Bacteria > Betaproteobacteria > Quatrionicoccus)
Derived from the reference map by orthology, which does not show that the pathway is active here.
Class: Environmental Information Processing > Membrane transport

Gram-negative bacteria secrete a wide range of proteins whose functions include biogenesis of organelles, such as pilli and flagella, nutrient acquisition, virulence, and efflux of drugs and other toxins. Six distinct secretion systems have been shown to mediate protein export through the inner and outer membranes of Gram-negative bacteria. These pathways are highly conserved throughout the Gram-negative bacterial species. In Gram-positive bacteria, secreted proteins are commonly translocated across the single membrane by the Sec pathway or the two-arginine (Tat) pathway.

## Genes
  KI612_13960: TolC family outer membrane protein [K12340]
  KI612_14620: TolC family protein [K12340]
  KI612_18610: TolC family outer membrane protein [K12340]
  KI612_02310: TolC family protein [K12340]
  KI612_12820: HlyD family type I secretion periplasmic adaptor subunit [K11003]
  KI612_08080: HlyD family type I secretion periplasmic adaptor subunit [K11003]
  KI612_12815: type I secretion system permease/ATPase [K11004]
  KI612_08230: peptidase domain-containing ABC transporter [K11004]
  KI612_03835: secretin N-terminal domain-containing protein [K02453]
  gspD (KI612_06745): type II secretion system secretin GspD [K02453]
  gspF (KI612_06735): type II secretion system inner membrane protein GspF [K02455]
  KI612_06725: prepilin-type N-terminal cleavage/methylation domain-containing protein [K02456]
  gspG (KI612_06730): type II secretion system major pseudopilin GspG [K02456]
  gspI (KI612_06720): type II secretion system minor pseudopilin GspI [K02458]
  gspJ (KI612_06715): type II secretion system minor pseudopilin GspJ [K02459]
  gspK (KI612_06710): type II secretion system minor pseudopilin GspK [K02460]
  KI612_06705: hypothetical protein [K02461]
  KI612_06700: type II secretion system protein M [K02462]
  KI612_14700: type II/IV secretion system protein [K02454; EC 7.4.2.8]
  tadA (KI612_03830): Flp pilus assembly complex ATPase component TadA [K02454; EC 7.4.2.8]
  gspE (KI612_06740): type II secretion system ATPase GspE [K02454; EC 7.4.2.8]
  secD (KI612_05500): protein translocase subunit SecD [K03072]
  secF (KI612_05495): protein translocase subunit SecF [K03074]
  secE (KI612_01555): preprotein translocase subunit SecE [K03073]
  secG (KI612_15635): preprotein translocase subunit SecG [K03075]
  secY (KI612_01720): preprotein translocase subunit SecY [K03076]
  yajC (KI612_05505): preprotein translocase subunit YajC [K03210]
  yidC (KI612_19835): membrane protein insertase YidC [K03217]
  KI612_13940: preprotein translocase subunit SecA [K03070; EC 7.4.2.8]
  secA (KI612_16910): preprotein translocase subunit SecA [K03070; EC 7.4.2.8]
  ftsY (KI612_02685): signal recognition particle-docking protein FtsY [K03110]
  secB (KI612_17100): protein-export chaperone SecB [K03071]
  ffh (KI612_03615): signal recognition particle protein [K03106; EC 3.6.5.4]
  tatA (KI612_03970): Sec-independent protein translocase subunit TatA [K03116]
  tatB (KI612_03975): Sec-independent protein translocase protein TatB [K03117]
